Gluconeogenesis in Parapedobacter composti

Class: Carbohydrate biosynthesis. Proteins placed by automatic annotation (unreviewed entries).

Member: glucose-6-phosphate isomerase (EC 5.3.1.9). Genes: pgi (SAMN05421747_101191, A0A1I1DYN5)
  alpha-D-glucose 6-phosphate = beta-D-fructose 6-phosphate [RHEA:11816]
Member: triose-phosphate isomerase (EC 5.3.1.1). Genes: tpiA (SAMN05421747_10732, A0A1I1HP86)
  D-glyceraldehyde 3-phosphate = dihydroxyacetone phosphate [RHEA:18585]
Member: phosphoenolpyruvate carboxykinase (ATP) (EC 4.1.1.49). Genes: pckA (SAMN05421747_10736, A0A1I1HPH2)
  oxaloacetate + ATP = phosphoenolpyruvate + ADP + CO2 [RHEA:18617]
